FNTA: predicted functional interactions
Reactome functional interaction network. Organism: Homo sapiens.

FNTA has a predicted functional interaction (classifier score) with HDAC6 (0.91), PGGT1B (0.95).